# Cell cycle organisation > cytokinesis > cell-plate formation > SNARE cell-plate vesicle fusion complex > R-SNARE component VAMP721/VAMP722

Organism: Elaeis guineensis
Source: MapMan bin assignment (PLAZA 5.0)

Genes assigned to this bin (6):
p5.00_sc00176_p0027, p5.00_sc00027_p0118, p5.00_sc02787_p0001, p5.00_sc00009_p0021, p5.00_sc00074_p0067, p5.00_sc00136_p0034

Identifier: 13.4.2.3.4
Parent bin: Cell cycle organisation > cytokinesis > cell-plate formation > SNARE cell-plate vesicle fusion complex
